Organism: Marchantia polymorpha
Source: MapMan bin assignment (PLAZA 5.0)

Genes assigned to this bin (1):
- Mapoly0014s0113

MapMan bin: Protein translocation > mitochondrion > outer mitochondrion membrane TOM translocation system > component Tom6
Identifier: 23.2.1.2
Parent bin: Protein translocation > mitochondrion > outer mitochondrion membrane TOM translocation system
